Pathway: Valine, leucine and isoleucine degradation - Edaphobacter albus
KEGG pathway edg00280
Organism: Edaphobacter albus (Prokaryotes > Bacteria > Acidobacteriota > Edaphobacter)
The steps and any description are KEGG's general ones. This genome's genes are matched to them by orthology.
Class: Metabolism > Amino acid metabolism

Propanoyl-CoA metabolism, propanoyl-CoA => succinyl-CoA (module M00741, partly present)
Step 1: Propanoyl-CoA => (S)-Methylmalonyl-CoA. ATP + Propanoyl-CoA + HCO3- <=> ADP + Orthophosphate + (S)-Methylmalonyl-CoA (R01859, EC 6.4.1.3). Catalysed by propionyl-CoA carboxylase beta subunit: H7846_00465.
Step 2: (S)-Methylmalonyl-CoA <=> (R)-Methylmalonyl-CoA. (R)-Methylmalonyl-CoA <=> (S)-Methylmalonyl-CoA (R02765, EC 5.1.99.1). Catalysed by methylmalonyl-CoA/ethylmalonyl-CoA epimerase: H7846_02200.
Step 3: (R)-Methylmalonyl-CoA <=> Succinyl-CoA (R00833, EC 5.4.99.2). Catalysed by methylmalonyl-CoA mutase, N-terminal domain: H7846_15910; methylmalonyl-CoA mutase, C-terminal domain: H7846_06450.

Further reactions
L-Leucine <=> 4-Methyl-2-oxopentanoate. L-Leucine + 2-Oxoglutarate <=> 4-Methyl-2-oxopentanoate + L-Glutamate (R01090, EC 2.6.1.42). Catalysed by branched-chain amino acid aminotransferase: H7846_03740.
4-Methyl-2-oxopentanoate + Thiamin diphosphate => 3-Methyl-1-hydroxybutyl-ThPP. 4-Methyl-2-oxopentanoate + Thiamin diphosphate <=> 3-Methyl-1-hydroxybutyl-ThPP + CO2 (R07601, EC 1.2.4.4). Catalysed by 2-oxoisovalerate dehydrogenase E1 component: H7846_09255, H7846_12375.
3-Methyl-1-hydroxybutyl-ThPP + Enzyme N6-(lipoyl)lysine <=> [Dihydrolipoyllysine-residue (2-methylpropanoyl)transferase] S-(3-methylbutanoyl)dihydrolipoyllysine + Thiamin diphosphate (R07602, EC 1.2.4.4). Catalysed by 2-oxoisovalerate dehydrogenase E1 component: H7846_09255, H7846_12375.
Enzyme N6-(dihydrolipoyl)lysine => Enzyme N6-(lipoyl)lysine. Enzyme N6-(dihydrolipoyl)lysine + NAD+ <=> Enzyme N6-(lipoyl)lysine + NADH + H+ (R07618, EC 1.8.1.4). Catalysed by dihydrolipoyl dehydrogenase: lpdA (H7846_01285).
(S)-3-Hydroxy-3-methylglutaryl-CoA => Acetoacetate. (S)-3-Hydroxy-3-methylglutaryl-CoA <=> Acetyl-CoA + Acetoacetate (R01360, EC 4.1.3.4). Catalysed by hydroxymethylglutaryl-CoA lyase: H7846_06430.
3-Methyl-2-oxobutanoic acid + Thiamin diphosphate => 2-Methyl-1-hydroxypropyl-ThPP. 3-Methyl-2-oxobutanoic acid + Thiamin diphosphate <=> 2-Methyl-1-hydroxypropyl-ThPP + CO2 (R07599, EC 1.2.4.4). Catalysed by 2-oxoisovalerate dehydrogenase E1 component: H7846_09255, H7846_12375.
2-Methyl-1-hydroxypropyl-ThPP + Enzyme N6-(lipoyl)lysine <=> [Dihydrolipoyllysine-residue (2-methylpropanoyl)transferase] S-(2-methylpropanoyl)dihydrolipoyllysine + Thiamin diphosphate (R07600, EC 1.2.4.4). Catalysed by 2-oxoisovalerate dehydrogenase E1 component: H7846_09255, H7846_12375.
(S)-3-Methyl-2-oxopentanoic acid + Thiamin diphosphate => 2-Methyl-1-hydroxybutyl-ThPP. (S)-3-Methyl-2-oxopentanoic acid + Thiamin diphosphate <=> 2-Methyl-1-hydroxybutyl-ThPP + CO2 (R07603, EC 1.2.4.4). Catalysed by 2-oxoisovalerate dehydrogenase E1 component: H7846_09255, H7846_12375.
Enzyme N6-(lipoyl)lysine + 2-Methyl-1-hydroxybutyl-ThPP => [Dihydrolipoyllysine-residue (2-methylpropanoyl)transferase] S-(2-methylbutanoyl)dihydrolipoyllysine + Thiamin diphosphate. 2-Methyl-1-hydroxybutyl-ThPP + Enzyme N6-(lipoyl)lysine <=> [Dihydrolipoyllysine-residue (2-methylpropanoyl)transferase] S-(2-methylbutanoyl)dihydrolipoyllysine + Thiamin diphosphate (R07604, EC 1.2.4.4). Catalysed by 2-oxoisovalerate dehydrogenase E1 component: H7846_09255, H7846_12375.
2-Methylacetoacetyl-CoA => Propanoyl-CoA + Acetyl-CoA. Propanoyl-CoA + Acetyl-CoA <=> CoA + 2-Methylacetoacetyl-CoA (R00927, EC 2.3.1.16). Catalysed by acetyl-CoA acyltransferase: H7846_08340.
Acetyl-CoA <=> Acetoacetyl-CoA. 2 Acetyl-CoA <=> CoA + Acetoacetyl-CoA (R00238, EC 2.3.1.16, 2.3.1.9). Catalysed by acetyl-CoA C-acetyltransferase: H7846_04910; acetyl-CoA acyltransferase: H7846_08340.
L-Valine <=> 3-Methyl-2-oxobutanoic acid. L-Valine + 2-Oxoglutarate <=> 3-Methyl-2-oxobutanoic acid + L-Glutamate (R01214, EC 2.6.1.42). Catalysed by branched-chain amino acid aminotransferase: H7846_03740.
2-Methyl-3-oxopropanoate => Propanoyl-CoA. 2-Methyl-3-oxopropanoate + CoA + NAD+ <=> Propanoyl-CoA + CO2 + NADH + H+ (R00922, EC 1.2.1.27). Catalysed by malonate-semialdehyde dehydrogenase (acetylating) / methylmalonate-semialdehyde dehydrogenase: H7846_02815.
L-Isoleucine <=> (S)-3-Methyl-2-oxopentanoic acid. L-Isoleucine + 2-Oxoglutarate <=> (S)-3-Methyl-2-oxopentanoic acid + L-Glutamate (R02199, EC 2.6.1.42). Catalysed by branched-chain amino acid aminotransferase: H7846_03740.

Other genes on the map
H7846_16720: CoA transferase subunit
H7846_16715: CoA transferase subunit
